Tetrahydrofolate biosynthesis in Streptococcus oralis subsp. dentisani

Class: Cofactor biosynthesis. Proteins placed by automatic annotation (unreviewed entries).

Sub-pathway: 2-amino-4-hydroxy-6-hydroxymethyl-7,8-dihydropteridine diphosphate from 7,8-dihydroneopterin triphosphate
Step 4 of 4: 2-amino-4-hydroxy-6-hydroxymethyldihydropteridine diphosphokinase (EC 2.7.6.3); dihydroneopterin aldolase (EC 4.1.2.25). Genes: CYK16_06915 (A0A2I1UD02)
  6-hydroxymethyl-7,8-dihydropterin + ATP = (7,8-dihydropterin-6-yl)methyl diphosphate + AMP + H(+) [RHEA:11412]
  7,8-dihydroneopterin = 6-hydroxymethyl-7,8-dihydropterin + glycolaldehyde [RHEA:10540]

Sub-pathway: 7,8-dihydrofolate from 2-amino-4-hydroxy-6-hydroxymethyl-7,8-dihydropteridine diphosphate and 4-aminobenzoate
Step 1 of 2: dihydropteroate synthase (EC 2.5.1.15). Genes: folP (CYK16_06900, A0A2I1UDE5)
  (7,8-dihydropterin-6-yl)methyl diphosphate + 4-aminobenzoate = 7,8-dihydropteroate + diphosphate [RHEA:19949]

Sub-pathway: 5,6,7,8-tetrahydrofolate from 7,8-dihydrofolate
Step 1 of 1: dihydrofolate reductase (EC 1.5.1.3). Genes: CYK16_00740 (A0A2I1UFZ0)
  (6S)-5,6,7,8-tetrahydrofolate + NADP(+) = 7,8-dihydrofolate + NADPH + H(+) [RHEA:15009]
